Organism: Oryza sativa Japonica Group
Source: MapMan bin assignment (MapMan store resource 541)

Genes assigned to this bin (1):
- LOC4330484 (calpain-type cysteine protease ADL1-like)

MapMan bin: Protein homeostasis > proteolysis > cysteine-type peptidase activities > C2-class calcium-activated protease (Phytocalpain)
Identifier: 19.4.1.2
Parent bin: Protein homeostasis > proteolysis > cysteine-type peptidase activities
